Pathway: RNA degradation - Oceanithermus profundus
KEGG pathway opr03018
Organism: Oceanithermus profundus (Prokaryotes > Bacteria > Deinococcota > Oceanithermus)
Genes are placed on KEGG's reference pathway by orthology. The organism may not use every step.
Class: Genetic Information Processing > Folding, sorting and degradation

Genes
- Ocepr_0003: enolase [K01689; EC 4.2.1.11]
- Ocepr_1686: polyribonucleotide nucleotidyltransferase [K00962; EC 2.7.7.8]
- Ocepr_1060: RNAse R [K12573; EC 3.1.13.1]
- Ocepr_0322: ATP-dependent RNA helicase DbpA [K05592; EC 5.6.2.7]
- Ocepr_1145: transcription termination factor Rho [K03628]
- Ocepr_0117: metal dependent phosphohydrolase [K18682; EC 3.1.-.-]
- Ocepr_1687: RNA-metabolising metallo-beta-lactamase [K12574; EC 3.1.-.-]
- Ocepr_1695: 6-phosphofructokinase [K00850; EC 2.7.1.11]
- Ocepr_1890: chaperone protein DnaK [K04043]
- Ocepr_1747: chaperonin GroEL [K04077; EC 5.6.1.7]
- Ocepr_1829: Polyphosphate kinase [K00937; EC 2.7.4.1]
- Ocepr_1083: polynucleotide adenylyltransferase/metal dependent phosphohydrolase [K00974; EC 2.7.7.72, 3.1.3.-, 3.1.4.-]
